Vitamin B6 metabolism in Bacteroides uniformis ERR2230160
Subsystem of AGORA2 Bacteroides uniformis ERR2230160, a genome-scale metabolic model of Bacteroides uniformis ERR2230160, version 2.01. It holds 13 reactions and 8 genes.

1. Erythrose 4-phosphate dehydrogenase (E4PD), EC 1.2.1.72
   D-Erythrose 4-phosphate + H2O + NAD+ <-> 4-Phospho-D-erythronate + 2 H+ + NADH  (cytosol)
   Genes: ERR2230160.contigs.RAST.CDS.3305
   MetaNetX MNXR1822

2. Erythronate 4-phosphate (4per) dehydrogenase (PERD), EC 1.1.1.290
   4-Phospho-D-erythronate + NAD+ <-> H+ + NADH + 2-Oxo-3-hydroxy-4-phosphobutanoate  (cytosol)
   Genes: ERR2230160.contigs.RAST.CDS.2374
   MetaNetX MNXR4160

3. O-Phospho-4-hydroxy-L-threonine:2-oxoglutarate aminotransferase (OHPBAT), EC 2.6.1.52
   L-glutamate + 2-Oxo-3-hydroxy-4-phosphobutanoate <-> 2-Oxoglutarate + O-Phospho-4-hydroxy-L-threonine  (cytosol)
   Genes: ERR2230160.contigs.RAST.CDS.2516
   MetaNetX MNXR32039

4. 4-Hydroxy-L-threonine synthase (4HTHRS), EC 4.2.3.1
   H2O + O-Phospho-4-hydroxy-L-threonine -> 4-Hydroxy-L-threonine + phosphate  (cytosol)
   Genes: ERR2230160.contigs.RAST.CDS.2166
   MetaNetX MNXR239

5. NAD-dependent threonine 4-phosphate dehydrogenase (PHTHRDH), EC 1.1.1.262
   NAD+ + O-Phospho-4-hydroxy-L-threonine <-> 2-Amino-3-oxo-4-phosphonooxybutyrate + H+ + NADH  (cytosol)
   Genes: ERR2230160.contigs.RAST.CDS.3703
   MetaNetX MNXR85368

6. pyridoxine 5-phosphate synthase (PDX5PSYN), EC 2.6.99.2
   3-Amino-2-oxopropyl phosphate + 1-deoxy-D-xylulose 5-phosphate -> 2 H2O + H+ + Pyridoxine 5-phosphate + phosphate  (cytosol)
   Genes: ERR2230160.contigs.RAST.CDS.976
   MetaNetX MNXR8716

7. Pyridoxine 5-Phosphate Oxidase (PDX5PO), EC 1.4.3.5
   O2 + Pyridoxine 5-phosphate -> Hydrogen peroxide + Pyridoxal 5-phosphate  (cytosol)
   Genes: ERR2230160.contigs.RAST.CDS.2489
   MetaNetX MNXR4138

8. pyridoxine 5-phosphate oxidase (anaerboic (PDX5PO2), EC 1.4.3.5
   NAD+ + Pyridoxine 5-phosphate -> H+ + NADH + Pyridoxal 5-phosphate  (cytosol)

9. Pyridoxine biosynthesis glutamine amidotransferase (PLPS), EC 2.4.2.-
   Glyceraldehyde 3-phosphate + L-glutamine + D-ribulose 5-phosphate(2-) -> L-glutamate + 3 H2O + H+ + phosphate + Pyridoxal 5-phosphate  (cytosol)
   MetaNetX MNXR79873

10. Pyridoxamine Kinase (PYDAMK), EC 2.7.1.35
   ATP + Pyridoxamine -> ADP + H+ + Pyridoxamine 5-phosphate  (cytosol)
   Genes: ERR2230160.contigs.RAST.CDS.3783
   Rhea 25107; KEGG R02493; MetaNetX MNXR103357

11. Pyridoxamine 5-Phosphate Oxidase (PYAM5POr), EC 1.4.3.5
   H2O + O2 + Pyridoxamine 5-phosphate -> Hydrogen peroxide + Ammonium + Pyridoxal 5-phosphate  (cytosol)
   Genes: ERR2230160.contigs.RAST.CDS.2489
   MetaNetX MNXR84084

12. Pyridoxal Kinase (PYDXK), EC 2.7.1.35
   ATP + Pyridoxal -> ADP + H+ + Pyridoxal 5-phosphate  (cytosol)
   Genes: ERR2230160.contigs.RAST.CDS.3783
   Rhea 10227; KEGG R00174; MetaNetX MNXR103361

13. Pyridoxine Kinase (PYDXNK), EC 2.7.1.35
   ATP + Pyridoxine -> ADP + H+ + Pyridoxine 5-phosphate  (cytosol)
   Genes: ERR2230160.contigs.RAST.CDS.3783
   Rhea 25111; KEGG R01909; MetaNetX MNXR103362

Genes: ERR2230160.contigs.RAST.CDS.2166, ERR2230160.contigs.RAST.CDS.3305, ERR2230160.contigs.RAST.CDS.2516, ERR2230160.contigs.RAST.CDS.2489, ERR2230160.contigs.RAST.CDS.976, ERR2230160.contigs.RAST.CDS.2374, ERR2230160.contigs.RAST.CDS.3703, ERR2230160.contigs.RAST.CDS.3783